Transport reactions in Haemonchus contortus (part 18 of 18)
Subsystem of Haecon_GEMv08 (haecon-GEM), a genome-scale metabolic model of Haemonchus contortus. It holds 3898 reactions and 266 genes.

3785. Transport of 14, 15-EET, Diffusion (MAR11575)
   14,15-EET [extracellular] → 14,15-EET [cytosol]
   Evidence: PMID 17494091, 17164132, 8593700

3786. Transport of 12S-HHT, FATP (MAR10154)
   12(S)-HHT [cytosol] + ATP [cytosol] + H2O [cytosol] → ADP [cytosol] + H+ [cytosol] + Pi [cytosol] + 12(S)-HHT [extracellular]
   Evidence: PMID 24653705, 9831619, 5555776, 23104810

3787. Transport of 12S-HHT by Diffusion (MAR11576)
   12(S)-HHT [extracellular] → 12(S)-HHT [cytosol]
   Evidence: PMID 17494091, 17164132, 8593700

3788. Transport of 15-Hydroxy- (8Z, 11Z, 13E)-Eicosatrienoate, Active Transport (MAR10165)
   15(S)-HETrE [cytosol] + ATP [cytosol] + H2O [cytosol] → ADP [cytosol] + H+ [cytosol] + Pi [cytosol] + 15(S)-HETrE [extracellular]
   Evidence: PMID 24653705, 9831619, 5555776, 23104810

3789. Transport of 15-Hydroxy- (8Z, 11Z, 13E)-Eicosatrienoate, Active (MAR11578)
   ATP [cytosol] + H2O [cytosol] + 15(S)-HETrE [extracellular] → 15(S)-HETrE [cytosol] + ADP [cytosol] + H+ [cytosol] + Pi [cytosol]
   Genes: V3C99_008969 or V3C99_009717
   Evidence: PMID 16868315, 17901542, 16357361, 17495600

3790. Transport of 15(S)-HEPE, Active Transport (MAR10171)
   15(S)-HEPE [cytosol] + ATP [cytosol] + H2O [cytosol] → ADP [cytosol] + H+ [cytosol] + Pi [cytosol] + 15(S)-HEPE [extracellular]
   Evidence: PMID 24653705, 9831619, 5555776, 23104810

3791. Transport of 15(S)-HEPE, Diffusion (MAR11579)
   15(S)-HEPE [extracellular] → 15(S)-HEPE [cytosol]
   Evidence: PMID 17494091, 17164132, 8593700

3792. Transport of 14, 15-DIHETE, Active Transport (MAR10173)
   14,15-DiHETE [cytosol] + ATP [cytosol] + H2O [cytosol] → ADP [cytosol] + H+ [cytosol] + Pi [cytosol] + 14,15-DiHETE [extracellular]
   Evidence: PMID 24653705, 9831619, 5555776, 23104810

3793. Transport of 14, 15-DIHETE, Diffusion (MAR11580)
   14,15-DiHETE [extracellular] → 14,15-DiHETE [cytosol]
   Evidence: PMID 17494091, 17164132, 8593700

3794. Transport of L-Normetanephrine (MAR10479)
   normetanephrine [extracellular] ⇌ normetanephrine [cytosol]
   Evidence: PMID 24870542

3795. L-Normetanephrine Seceretion via Secretory Vesicle (ATP Driven) (MAR11314)
   2 ATP [cytosol] + 2 H2O [cytosol] + 3 normetanephrine [cytosol] → 2 ADP [cytosol] + 2 H+ [cytosol] + 2 Pi [cytosol] + 3 normetanephrine [extracellular]
   Evidence: PMID 21749716

3796. Transport of Leucylleucine, Reversible (MAR10485)
   Leucylleucine [cytosol] ⇌ Leucylleucine [extracellular]
   Evidence: PMID 24870542

3797. Transport of Leucylleucine by the Apical Pept1 Amino Acid Transporters (MAR07150)
   H+ [extracellular] + Leucylleucine [extracellular] → H+ [cytosol] + Leucylleucine [cytosol]
   Genes: V3C99_005060
   Evidence: PMID 7858848, 14965252, 14977407, 10330047

3798. Transport of Glycylproline (MAR10486)
   Glycylproline [cytosol] ⇌ Glycylproline [extracellular]
   Evidence: PMID 24870542

3799. Transport of Glycylproline by the Apical Pept1 Amino Acid Transporters (MAR06913)
   H+ [extracellular] + Glycylproline [extracellular] → H+ [cytosol] + Glycylproline [cytosol]
   Genes: V3C99_005060
   Evidence: PMID 7858848, 14965252, 14977407, 10330047

3800. Transport of Prolylglycine (MAR10487)
   L-Prolinylglycine [cytosol] ⇌ L-Prolinylglycine [extracellular]
   Evidence: PMID 24870542

3801. Transport of Prolylglycine by the Apical Pept1 Amino Acid Transporters (MAR07192)
   H+ [extracellular] + L-Prolinylglycine [extracellular] → H+ [cytosol] + L-Prolinylglycine [cytosol]
   Genes: V3C99_005060
   Evidence: PMID 7858848, 14965252, 14977407, 10330047

3802. 5-Aminolevulinate Transport in via Proton Symport (MAR11307)
   H+ [extracellular] + 5-aminolevulinate [extracellular] → 5-aminolevulinate [cytosol] + H+ [cytosol]
   Genes: V3C99_000117
   Evidence: PMID 19789362

3803. Transport of 5-Amino-4-Oxopentanoate, Proton Symport (MAR09985)
   5-aminolevulinate [cytosol] + 2 H+ [cytosol] ⇌ 2 H+ [extracellular] + 5-aminolevulinate [extracellular]
   Genes: V3C99_005060
   Evidence: PMID 19789362

3804. N-Acetylneuraminate Proton Symport (MAR11308)
   H+ [extracellular] + N-acetylneuraminate [extracellular] → H+ [cytosol] + N-acetylneuraminate [cytosol]
   Evidence: PMID 21749716

3805. N-Acetylneuraminate Export (MAR11323)
   N-acetylneuraminate [cytosol] → N-acetylneuraminate [extracellular]
   Evidence: PMID 25901891

3806. Transport of 1-Docosahexenoylglycerophosphocholine (Delta 4, 7, 10, 13, 16, 19), Sn1-Lpc (22:6) (MAR11587)
   ATP [cytosol] + H2O [cytosol] + 1-Docosahexenoylglycerophosphocholine (Delta 4, 7, 10, 13, 16, 19), Sn1-Lpc (22:6) [cytosol] → ADP [cytosol] + H+ [cytosol] + Pi [cytosol] + 1-Docosahexenoylglycerophosphocholine (Delta 4, 7, 10, 13, 16, 19), Sn1-Lpc (22:6) [extracellular]
   Genes: V3C99_001060 or V3C99_003397 or V3C99_006669 or V3C99_008684 or V3C99_010198
   Evidence: PMID 9070263, 11355874, 25947375

3807. Transport of 1-Docosahexenoylglycerophosphocholine (Delta 4, 7, 10, 13, 16, 19), Sn1-Lpc (22:6), Vescicular (MAR11674)
   1-Docosahexenoylglycerophosphocholine (Delta 4, 7, 10, 13, 16, 19), Sn1-Lpc (22:6) [extracellular] → 1-Docosahexenoylglycerophosphocholine (Delta 4, 7, 10, 13, 16, 19), Sn1-Lpc (22:6) [cytosol]
   Evidence: PMID 10856719

3808. Transport of 2-Linoleoylglycerophosphocholine (MAR11588)
   ATP [cytosol] + H2O [cytosol] + 2-Linoleoylglycerophosphocholine [cytosol] → ADP [cytosol] + H+ [cytosol] + Pi [cytosol] + 2-Linoleoylglycerophosphocholine [extracellular]
   Genes: V3C99_001060 or V3C99_003397 or V3C99_006669 or V3C99_008684 or V3C99_010198
   Evidence: PMID 9070263, 11355874, 25947375

3809. Transport of 2-Linoleoylglycerophosphocholine, Vescicular (MAR11653)
   2-Linoleoylglycerophosphocholine [extracellular] → 2-Linoleoylglycerophosphocholine [cytosol]
   Evidence: PMID 10856719

3810. Transport of 2-Oleoylglycerophosphocholine (MAR11589)
   ATP [cytosol] + H2O [cytosol] + 2-Oleoylglycerophosphocholine [cytosol] → ADP [cytosol] + H+ [cytosol] + Pi [cytosol] + 2-Oleoylglycerophosphocholine [extracellular]
   Genes: V3C99_001060 or V3C99_003397 or V3C99_006669 or V3C99_008684 or V3C99_010198
   Evidence: PMID 9070263, 11355874, 25947375

3811. Transport of 2-Oleoylglycerophosphocholine, Vescicular (MAR11654)
   2-Oleoylglycerophosphocholine [extracellular] → 2-Oleoylglycerophosphocholine [cytosol]
   Evidence: PMID 10856719

3812. Transport of 2-Stearoylglycerophosphocholine (MAR11590)
   ATP [cytosol] + H2O [cytosol] + 2-Stearoylglycerophosphocholine [cytosol] → ADP [cytosol] + H+ [cytosol] + Pi [cytosol] + 2-Stearoylglycerophosphocholine [extracellular]
   Genes: V3C99_001060 or V3C99_003397 or V3C99_006669 or V3C99_008684 or V3C99_010198
   Evidence: PMID 9070263, 11355874, 25947375

3813. Transport of 2-Stearoylglycerophosphocholine, Vescicular (MAR11655)
   2-Stearoylglycerophosphocholine [extracellular] → 2-Stearoylglycerophosphocholine [cytosol]
   Evidence: PMID 10856719

3814. Transport of 1-Arachidonoyl-Glycero-3-Phosphocholine (MAR11591)
   ATP [cytosol] + H2O [cytosol] + 1-Arachidonoyl-Glycero-3-Phosphocholine [cytosol] → ADP [cytosol] + H+ [cytosol] + Pi [cytosol] + 1-Arachidonoyl-Glycero-3-Phosphocholine [extracellular]
   Genes: V3C99_001060 or V3C99_003397 or V3C99_006669 or V3C99_008684 or V3C99_010198
   Evidence: PMID 9070263, 11355874, 25947375

3815. Transport of 1-Arachidonoyl-Glycero-3-Phosphocholine, Vescicular (MAR11656)
   1-Arachidonoyl-Glycero-3-Phosphocholine [extracellular] → 1-Arachidonoyl-Glycero-3-Phosphocholine [cytosol]
   Evidence: PMID 10856719

3816. Transport of 1-Docosahexaenoylglycerophosphocholine (MAR11592)
   ATP [cytosol] + H2O [cytosol] + 1-Docosahexaenoylglycerophosphocholine [cytosol] → ADP [cytosol] + H+ [cytosol] + Pi [cytosol] + 1-Docosahexaenoylglycerophosphocholine [extracellular]
   Genes: V3C99_001060 or V3C99_003397 or V3C99_006669 or V3C99_008684 or V3C99_010198
   Evidence: PMID 9070263, 11355874, 25947375

3817. Transport of 1-Docosahexaenoylglycerophosphocholine, Vescicular (MAR11657)
   1-Docosahexaenoylglycerophosphocholine [extracellular] → 1-Docosahexaenoylglycerophosphocholine [cytosol]
   Evidence: PMID 10856719

3818. Transport of 1-Eicosadienoylglycerophosphocholine (Delta 11, 14) (MAR11593)
   ATP [cytosol] + H2O [cytosol] + 1-Eicosadienoylglycerophosphocholine (Delta 11,14) [cytosol] → ADP [cytosol] + H+ [cytosol] + Pi [cytosol] + 1-Eicosadienoylglycerophosphocholine (Delta 11,14) [extracellular]
   Genes: V3C99_001060 or V3C99_003397 or V3C99_006669 or V3C99_008684 or V3C99_010198
   Evidence: PMID 9070263, 11355874, 25947375

3819. Transport of 1-Eicosadienoylglycerophosphocholine (Delta 11, 14), Vescicular (MAR11658)
   1-Eicosadienoylglycerophosphocholine (Delta 11,14) [extracellular] → 1-Eicosadienoylglycerophosphocholine (Delta 11,14) [cytosol]
   Evidence: PMID 10856719

3820. Transport of 1-Eicosatrienoylglycerophosphocholine (Delta 11, 14, 17) (MAR11594)
   ATP [cytosol] + H2O [cytosol] + 1-Eicosatrienoylglycerophosphocholine (Delta 11, 14, 17) [cytosol] → ADP [cytosol] + H+ [cytosol] + Pi [cytosol] + 1-Eicosatrienoylglycerophosphocholine (Delta 11, 14, 17) [extracellular]
   Genes: V3C99_001060 or V3C99_003397 or V3C99_006669 or V3C99_008684 or V3C99_010198
   Evidence: PMID 9070263, 11355874, 25947375

3821. Transport of 1-Eicosatrienoylglycerophosphocholine (Delta 11, 14, 17), Vescicular (MAR11659)
   1-Eicosatrienoylglycerophosphocholine (Delta 11, 14, 17) [extracellular] → 1-Eicosatrienoylglycerophosphocholine (Delta 11, 14, 17) [cytosol]
   Evidence: PMID 10856719

3822. Transport of 1-Heptadecanoylglycerophosphocholine (MAR11595)
   ATP [cytosol] + H2O [cytosol] + 1-Heptadecanoylglycerophosphocholine [cytosol] → ADP [cytosol] + H+ [cytosol] + Pi [cytosol] + 1-Heptadecanoylglycerophosphocholine [extracellular]
   Genes: V3C99_001060 or V3C99_003397 or V3C99_006669 or V3C99_008684 or V3C99_010198
   Evidence: PMID 9070263, 11355874, 25947375

3823. Transport of 1-Heptadecanoylglycerophosphocholine, Vescicular (MAR11660)
   1-Heptadecanoylglycerophosphocholine [extracellular] → 1-Heptadecanoylglycerophosphocholine [cytosol]
   Evidence: PMID 10856719

3824. Transport of 1-Linoleoylglycerophosphocholine (Delta 9, 12) (MAR11596)
   ATP [cytosol] + H2O [cytosol] + 1-Linoleoylglycerophosphocholine (Delta 9,12) [cytosol] → ADP [cytosol] + H+ [cytosol] + Pi [cytosol] + 1-Linoleoylglycerophosphocholine (Delta 9,12) [extracellular]
   Genes: V3C99_001060 or V3C99_003397 or V3C99_006669 or V3C99_008684 or V3C99_010198
   Evidence: PMID 9070263, 11355874, 25947375

3825. Transport of 1-Linoleoylglycerophosphocholine (Delta 9, 12), Vescicular (MAR11661)
   1-Linoleoylglycerophosphocholine (Delta 9,12) [extracellular] → 1-Linoleoylglycerophosphocholine (Delta 9,12) [cytosol]
   Evidence: PMID 10856719

3826. Transport of 1-Myristoylglycerophosphocholine (MAR11597)
   ATP [cytosol] + H2O [cytosol] + 1-Myristoylglycerophosphocholine [cytosol] → ADP [cytosol] + H+ [cytosol] + Pi [cytosol] + 1-Myristoylglycerophosphocholine [extracellular]
   Genes: V3C99_001060 or V3C99_003397 or V3C99_006669 or V3C99_008684 or V3C99_010198
   Evidence: PMID 9070263, 11355874, 25947375

3827. Transport of 1-Myristoylglycerophosphocholine, Vescicular (MAR11662)
   1-Myristoylglycerophosphocholine [extracellular] → 1-Myristoylglycerophosphocholine [cytosol]
   Evidence: PMID 10856719

3828. Transport of 1-Pentadecanoylglycerophosphocholine, Sn1-Lpc (15:0) (MAR11598)
   ATP [cytosol] + H2O [cytosol] + 1-Pentadecanoylglycerophosphocholine, Sn1-Lpc (15:0) [cytosol] → ADP [cytosol] + H+ [cytosol] + Pi [cytosol] + 1-Pentadecanoylglycerophosphocholine, Sn1-Lpc (15:0) [extracellular]
   Genes: V3C99_001060 or V3C99_003397 or V3C99_006669 or V3C99_008684 or V3C99_010198
   Evidence: PMID 9070263, 11355874, 25947375

3829. Transport of 1-Pentadecanoylglycerophosphocholine, Sn1-Lpc (15:0), Vescicular (MAR11663)
   1-Pentadecanoylglycerophosphocholine, Sn1-Lpc (15:0) [extracellular] → 1-Pentadecanoylglycerophosphocholine, Sn1-Lpc (15:0) [cytosol]
   Evidence: PMID 10856719

3830. Transport of 1-Octadeca-Trienoylglycerophosphocholine, Sn1-Lpc (18:3, Delta 9, 12, 15) (MAR11599)
   ATP [cytosol] + H2O [cytosol] + 1-Octadeca-Trienoylglycerophosphocholine, Sn1-Lpc (18:3, Delta 9, 12, 15) [cytosol] → ADP [cytosol] + H+ [cytosol] + Pi [cytosol] + 1-Octadeca-Trienoylglycerophosphocholine, Sn1-Lpc (18:3, Delta 9, 12, 15) [extracellular]
   Genes: V3C99_001060 or V3C99_003397 or V3C99_006669 or V3C99_008684 or V3C99_010198
   Evidence: PMID 9070263, 11355874, 25947375

3831. Transport of 1-Octadeca-Trienoylglycerophosphocholine, Sn1-Lpc (18:3, Delta 9, 12, 15), Vescicular (MAR11664)
   1-Octadeca-Trienoylglycerophosphocholine, Sn1-Lpc (18:3, Delta 9, 12, 15) [extracellular] → 1-Octadeca-Trienoylglycerophosphocholine, Sn1-Lpc (18:3, Delta 9, 12, 15) [cytosol]
   Evidence: PMID 10856719

3832. Transport of 1-Octadeca-Trienoylglycerophosphocholine, Sn1-Lpc (18:3, Delta 6, 9, 12) (MAR11600)
   ATP [cytosol] + H2O [cytosol] + 1-Octadeca-Trienoylglycerophosphocholine, Sn1-Lpc (18:3, Delta 6, 9, 12) [cytosol] → ADP [cytosol] + H+ [cytosol] + Pi [cytosol] + 1-Octadeca-Trienoylglycerophosphocholine, Sn1-Lpc (18:3, Delta 6, 9, 12) [extracellular]
   Genes: V3C99_001060 or V3C99_003397 or V3C99_006669 or V3C99_008684 or V3C99_010198
   Evidence: PMID 9070263, 11355874, 25947375

3833. Transport of 1-Octadeca-Trienoylglycerophosphocholine, Sn1-Lpc (18:3, Delta 6, 9, 12), Vescicular (MAR11665)
   1-Octadeca-Trienoylglycerophosphocholine, Sn1-Lpc (18:3, Delta 6, 9, 12) [extracellular] → 1-Octadeca-Trienoylglycerophosphocholine, Sn1-Lpc (18:3, Delta 6, 9, 12) [cytosol]
   Evidence: PMID 10856719

3834. Transport of 1-NoNADecanoylglycerophosphocholine, Sn1-Lpc (19:0) (MAR11601)
   ATP [cytosol] + H2O [cytosol] + 1-Nonadecanoylglycerophosphocholine, Sn1-Lpc (19:0) [cytosol] → ADP [cytosol] + H+ [cytosol] + Pi [cytosol] + 1-Nonadecanoylglycerophosphocholine, Sn1-Lpc (19:0) [extracellular]
   Genes: V3C99_001060 or V3C99_003397 or V3C99_006669 or V3C99_008684 or V3C99_010198
   Evidence: PMID 9070263, 11355874, 25947375

3835. Transport of 1-NoNADecanoylglycerophosphocholine, Sn1-Lpc (19:0), Vescicular (MAR11666)
   1-Nonadecanoylglycerophosphocholine, Sn1-Lpc (19:0) [extracellular] → 1-Nonadecanoylglycerophosphocholine, Sn1-Lpc (19:0) [cytosol]
   Evidence: PMID 10856719

3836. Transport of 1-Eicosenoylglycerophosphocholine (Delta 11) , Sn1-Lpc (20:1) (MAR11602)
   ATP [cytosol] + H2O [cytosol] + 1-Eicosenoylglycerophosphocholine (Delta 11) ,Sn1-Lpc (20:1) [cytosol] → ADP [cytosol] + H+ [cytosol] + Pi [cytosol] + 1-Eicosenoylglycerophosphocholine (Delta 11) ,Sn1-Lpc (20:1) [extracellular]
   Genes: V3C99_001060 or V3C99_003397 or V3C99_006669 or V3C99_008684 or V3C99_010198
   Evidence: PMID 9070263, 11355874, 25947375

3837. Transport of 1-Eicosenoylglycerophosphocholine (Delta 11) , Sn1-Lpc (20:1), Vescicular (MAR11667)
   1-Eicosenoylglycerophosphocholine (Delta 11) ,Sn1-Lpc (20:1) [extracellular] → 1-Eicosenoylglycerophosphocholine (Delta 11) ,Sn1-Lpc (20:1) [cytosol]
   Evidence: PMID 10856719

3838. Transport of 1-Dihomo-Linolenoylglycerophosphocholine (20:3, Delta 8, 11, 14), Lysopc A C20:3 (MAR11603)
   ATP [cytosol] + H2O [cytosol] + 1-Dihomo-Linolenoylglycerophosphocholine (20:3, Delta 8, 11, 14), Lysopc A C20:3 [cytosol] → ADP [cytosol] + H+ [cytosol] + Pi [cytosol] + 1-Dihomo-Linolenoylglycerophosphocholine (20:3, Delta 8, 11, 14), Lysopc A C20:3 [extracellular]
   Genes: V3C99_001060 or V3C99_003397 or V3C99_006669 or V3C99_008684 or V3C99_010198
   Evidence: PMID 9070263, 11355874, 25947375

3839. Transport of 1-Dihomo-Linolenoylglycerophosphocholine (20:3, Delta 8, 11, 14), Lysopc A C20:3, Vescicular (MAR11668)
   1-Dihomo-Linolenoylglycerophosphocholine (20:3, Delta 8, 11, 14), Lysopc A C20:3 [extracellular] → 1-Dihomo-Linolenoylglycerophosphocholine (20:3, Delta 8, 11, 14), Lysopc A C20:3 [cytosol]
   Evidence: PMID 10856719

3840. Transport of 1-Eicosatetraenoylglycerophosphocholine (Delta 8, 11, 14, 17), Sn1-Lpc (20:4) (MAR11604)
   ATP [cytosol] + H2O [cytosol] + 1-Eicosatetraenoylglycerophosphocholine (Delta 8, 11, 14, 17), Sn1-Lpc (20:4) [cytosol] → ADP [cytosol] + H+ [cytosol] + Pi [cytosol] + 1-Eicosatetraenoylglycerophosphocholine (Delta 8, 11, 14, 17), Sn1-Lpc (20:4) [extracellular]
   Genes: V3C99_001060 or V3C99_003397 or V3C99_006669 or V3C99_008684 or V3C99_010198
   Evidence: PMID 9070263, 11355874, 25947375

3841. Transport of 1-Eicosatetraenoylglycerophosphocholine (Delta 8, 11, 14, 17), Sn1-Lpc (20:4), Vescicular (MAR11669)
   1-Eicosatetraenoylglycerophosphocholine (Delta 8, 11, 14, 17), Sn1-Lpc (20:4) [extracellular] → 1-Eicosatetraenoylglycerophosphocholine (Delta 8, 11, 14, 17), Sn1-Lpc (20:4) [cytosol]
   Evidence: PMID 10856719

3842. Transport of 1-Eicosapentenoylglycerophosphocholine (Delta 5, 8, 11, 14, 17), Sn1-Lpc (20:5) (MAR11605)
   ATP [cytosol] + H2O [cytosol] + 1-Eicosapentenoylglycerophosphocholine (Delta 5, 8, 11, 14, 17), Sn1-Lpc (20:5) [cytosol] → ADP [cytosol] + H+ [cytosol] + Pi [cytosol] + 1-Eicosapentenoylglycerophosphocholine (Delta 5, 8, 11, 14, 17), Sn1-Lpc (20:5) [extracellular]
   Genes: V3C99_001060 or V3C99_003397 or V3C99_006669 or V3C99_008684 or V3C99_010198
   Evidence: PMID 9070263, 11355874, 25947375

3843. Transport of 1-Eicosapentenoylglycerophosphocholine (Delta 5, 8, 11, 14, 17), Sn1-Lpc (20:5), Vescicular (MAR11670)
   1-Eicosapentenoylglycerophosphocholine (Delta 5, 8, 11, 14, 17), Sn1-Lpc (20:5) [extracellular] → 1-Eicosapentenoylglycerophosphocholine (Delta 5, 8, 11, 14, 17), Sn1-Lpc (20:5) [cytosol]
   Evidence: PMID 10856719

3844. Transport of 1-Docosatetraenoylglycerophosphocholine (Delta 7, 10, 13, 16), Sn1-Lpc (22:4) (MAR11606)
   ATP [cytosol] + H2O [cytosol] + 1-Docosatetraenoylglycerophosphocholine (Delta 7, 10, 13, 16), Sn1-Lpc (22:4) [cytosol] → ADP [cytosol] + H+ [cytosol] + Pi [cytosol] + 1-Docosatetraenoylglycerophosphocholine (Delta 7, 10, 13, 16), Sn1-Lpc (22:4) [extracellular]
   Genes: V3C99_001060 or V3C99_003397 or V3C99_006669 or V3C99_008684 or V3C99_010198
   Evidence: PMID 9070263, 11355874, 25947375

3845. Transport of 1-Docosatetraenoylglycerophosphocholine (Delta 7, 10, 13, 16), Sn1-Lpc (22:4), Vescicular (MAR11671)
   1-Docosatetraenoylglycerophosphocholine (Delta 7, 10, 13, 16), Sn1-Lpc (22:4) [extracellular] → 1-Docosatetraenoylglycerophosphocholine (Delta 7, 10, 13, 16), Sn1-Lpc (22:4) [cytosol]
   Evidence: PMID 10856719

3846. Transport of 1-Docosapentenoylglycerophosphocholine (Delta 7, 10, 13, 16, 19), Sn1-Lpc (22:5)-W3 (MAR11607)
   ATP [cytosol] + H2O [cytosol] + 1-Docosapentenoylglycerophosphocholine (Delta 7, 10, 13, 16, 19), Sn1-Lpc (22:5)-W3 [cytosol] → ADP [cytosol] + H+ [cytosol] + Pi [cytosol] + 1-Docosapentenoylglycerophosphocholine (Delta 7, 10, 13, 16, 19), Sn1-Lpc (22:5)-W3 [extracellular]
   Genes: V3C99_001060 or V3C99_003397 or V3C99_006669 or V3C99_008684 or V3C99_010198
   Evidence: PMID 9070263, 11355874, 25947375

3847. Transport of 1-Docosapentenoylglycerophosphocholine (Delta 7, 10, 13, 16, 19), Sn1-Lpc (22:5)-W3, Vescicular (MAR11672)
   1-Docosapentenoylglycerophosphocholine (Delta 7, 10, 13, 16, 19), Sn1-Lpc (22:5)-W3 [extracellular] → 1-Docosapentenoylglycerophosphocholine (Delta 7, 10, 13, 16, 19), Sn1-Lpc (22:5)-W3 [cytosol]
   Evidence: PMID 10856719

3848. Transport of 1-Docosapentenoylglycerophosphocholine (Delta 4, 7, 10, 13, 16), Sn1-Lpc (22:5)-W6 (MAR11608)
   ATP [cytosol] + H2O [cytosol] + 1-Docosapentenoylglycerophosphocholine (Delta 4, 7, 10, 13, 16), Sn1-Lpc (22:5)-W6 [cytosol] → ADP [cytosol] + H+ [cytosol] + Pi [cytosol] + 1-Docosapentenoylglycerophosphocholine (Delta 4, 7, 10, 13, 16), Sn1-Lpc (22:5)-W6 [extracellular]
   Genes: V3C99_001060 or V3C99_003397 or V3C99_006669 or V3C99_008684 or V3C99_010198
   Evidence: PMID 9070263, 11355874, 25947375

3849. Transport of 1-Docosapentenoylglycerophosphocholine (Delta 4, 7, 10, 13, 16), Sn1-Lpc (22:5)-W6, Vescicular (MAR11673)
   1-Docosapentenoylglycerophosphocholine (Delta 4, 7, 10, 13, 16), Sn1-Lpc (22:5)-W6 [extracellular] → 1-Docosapentenoylglycerophosphocholine (Delta 4, 7, 10, 13, 16), Sn1-Lpc (22:5)-W6 [cytosol]
   Evidence: PMID 10856719

3850. Transport of 1-Lignocericylglycerophosphocholine (24:0), Lysopc A C24 (MAR11609)
   ATP [cytosol] + H2O [cytosol] + 1-Lignocericylglycerophosphocholine (24:0), Lysopc A C24 [cytosol] → ADP [cytosol] + H+ [cytosol] + Pi [cytosol] + 1-Lignocericylglycerophosphocholine (24:0), Lysopc A C24 [extracellular]
   Genes: V3C99_001060 or V3C99_003397 or V3C99_006669 or V3C99_008684 or V3C99_010198
   Evidence: PMID 9070263, 11355874, 25947375

3851. Transport of 1-Lignocericylglycerophosphocholine (24:0), Lysopc A C24, Vescicular (MAR11675)
   1-Lignocericylglycerophosphocholine (24:0), Lysopc A C24 [extracellular] → 1-Lignocericylglycerophosphocholine (24:0), Lysopc A C24 [cytosol]
   Evidence: PMID 10856719

3852. Transport of 1-Oleoylglycerophosphocholine (Delta 9) (MAR11610)
   ATP [cytosol] + H2O [cytosol] + 1-Oleoylglycerophosphocholine (Delta 9) [cytosol] → ADP [cytosol] + H+ [cytosol] + Pi [cytosol] + 1-Oleoylglycerophosphocholine (Delta 9) [extracellular]
   Genes: V3C99_001060 or V3C99_003397 or V3C99_006669 or V3C99_008684 or V3C99_010198
   Evidence: PMID 9070263, 11355874, 25947375

3853. Transport of 1-Oleoylglycerophosphocholine (Delta 9), Vescicular (MAR11676)
   1-Oleoylglycerophosphocholine (Delta 9) [extracellular] → 1-Oleoylglycerophosphocholine (Delta 9) [cytosol]
   Evidence: PMID 10856719

3854. Transport of 1-Palmitoleoylglycerophosphocholine (Delta 9) (MAR11611)
   ATP [cytosol] + H2O [cytosol] + 1-Palmitoleoylglycerophosphocholine (Delta 9) [cytosol] → ADP [cytosol] + H+ [cytosol] + Pi [cytosol] + 1-Palmitoleoylglycerophosphocholine (Delta 9) [extracellular]
   Genes: V3C99_001060 or V3C99_003397 or V3C99_006669 or V3C99_008684 or V3C99_010198
   Evidence: PMID 9070263, 11355874, 25947375

3855. Transport of 1-Palmitoleoylglycerophosphocholine (Delta 9), Vescicular (MAR11678)
   1-Palmitoleoylglycerophosphocholine (Delta 9) [extracellular] → 1-Palmitoleoylglycerophosphocholine (Delta 9) [cytosol]
   Evidence: PMID 10856719

3856. Transport of 1-Stearoylglycerophosphocholine (MAR11612)
   ATP [cytosol] + H2O [cytosol] + 1-Stearoylglycerophosphocholine [cytosol] → ADP [cytosol] + H+ [cytosol] + Pi [cytosol] + 1-Stearoylglycerophosphocholine [extracellular]
   Genes: V3C99_001060 or V3C99_003397 or V3C99_006669 or V3C99_008684 or V3C99_010198
   Evidence: PMID 9070263, 11355874, 25947375

3857. Transport of 1-Stearoylglycerophosphocholine, Vescicular (MAR11679)
   1-Stearoylglycerophosphocholine [extracellular] → 1-Stearoylglycerophosphocholine [cytosol]
   Evidence: PMID 10856719

3858. Transport of 1-Palmitoylglycerophosphocholine (MAR11627)
   ATP [cytosol] + H2O [cytosol] + 1-Palmitoylglycerophosphocholine [cytosol] → ADP [cytosol] + H+ [cytosol] + Pi [cytosol] + 1-Palmitoylglycerophosphocholine [extracellular]
   Genes: V3C99_001060 or V3C99_003397 or V3C99_006669 or V3C99_008684 or V3C99_010198
   Evidence: PMID 9070263, 11355874, 25947375

3859. Transport of 1-Palmitoylglycerophosphocholine, Vescicular (MAR11677)
   1-Palmitoylglycerophosphocholine [extracellular] → 1-Palmitoylglycerophosphocholine [cytosol]
   Evidence: PMID 10856719

3860. Facilitated Diffusion via Aquaporin into Extracellular Space (MAR11775)
   methylamine [cytosol] ⇌ methylamine [extracellular]
   Genes: V3C99_013863
   Evidence: PMID 15948717

3861. Transport via Proton Antiport (Ammonium Transporter Rh Type C Or Type B) into Extracellular Space (MAR11803)
   H+ [cytosol] + methylamine [extracellular] ⇌ H+ [extracellular] + methylamine [cytosol]
   Genes: V3C99_016113

3862. Uptake via Octn2 Transporter into Extracellular Space (MAR11808)
   Na+ [extracellular] + hexadecenoylcarnitine(9) [extracellular] → hexadecenoylcarnitine(9) [cytosol] + Na+ [cytosol]
   Genes: V3C99_005356 or V3C99_017115
   Evidence: PMID 9685390, 11306651

3863. Passive Diffusion into Extracellular Space (MAR11948)
   hexadecenoylcarnitine(9) [cytosol] ⇌ hexadecenoylcarnitine(9) [extracellular]
   Evidence: PMID 26037250

3864. Transport As Vitamin D (MAR11815)
   calcitriol [extracellular] → calcitriol [cytosol]
   Genes: V3C99_001444 or V3C99_001936 or V3C99_019077

3865. Assumed Passive Diffusion into Extracellular Space (MAR11964)
   calcitriol [cytosol] → calcitriol [extracellular]

3866. 3-Dehydrochenodeoxycholic acid ABC bile acid transporter (MAR12147)
   ATP [cytosol] + H2O [cytosol] + 3-Dehydrochenodeoxychollyc acid; 7oxo-3alpha-hydroxy-5beta-cholan-24-oic acid [cytosol] → ADP [cytosol] + H+ [cytosol] + Pi [cytosol] + 3-Dehydrochenodeoxychollyc acid; 7oxo-3alpha-hydroxy-5beta-cholan-24-oic acid [extracellular]
   Genes: V3C99_010198 or V3C99_017265
   Evidence: PMID 25210150, 26579438, 23506869

3867. 3-Dehydrochenodeoxycholic acid transport via sodium cotransport (MAR12149)
   2 Na+ [extracellular] + 3-Dehydrochenodeoxychollyc acid; 7oxo-3alpha-hydroxy-5beta-cholan-24-oic acid [extracellular] → 2 Na+ [cytosol] + 3-Dehydrochenodeoxychollyc acid; 7oxo-3alpha-hydroxy-5beta-cholan-24-oic acid [cytosol]
   Genes: V3C99_000669 or V3C99_010964
   Evidence: PMID 25210150, 26579438

3868. 3-Dehydrocholic acid  ABC bile acid transporter (MAR12150)
   ATP [cytosol] + H2O [cytosol] + 3-Dehydrocholic acid; 3oxo-7alpha,12alpha-Dihydroxy-5beta-cholan-24-oic acid [cytosol] → ADP [cytosol] + H+ [cytosol] + Pi [cytosol] + 3-Dehydrocholic acid; 3oxo-7alpha,12alpha-Dihydroxy-5beta-cholan-24-oic acid [extracellular]
   Genes: V3C99_010198 or V3C99_017265
   Evidence: PMID 25210150, 26579438, 23506869

3869. 3-Dehydrocholic acid  transport via sodium cotransport (MAR12152)
   2 Na+ [extracellular] + 3-Dehydrocholic acid; 3oxo-7alpha,12alpha-Dihydroxy-5beta-cholan-24-oic acid [extracellular] → 2 Na+ [cytosol] + 3-Dehydrocholic acid; 3oxo-7alpha,12alpha-Dihydroxy-5beta-cholan-24-oic acid [cytosol]
   Genes: V3C99_000669 or V3C99_010964
   Evidence: PMID 25210150, 26579438

3870. 3-dehydro-deoxycholic acid ABC bile acid transporter (MAR12153)
   ATP [cytosol] + H2O [cytosol] + 3-dehydro-Deoxycholate [cytosol] → ADP [cytosol] + H+ [cytosol] + Pi [cytosol] + 3-dehydro-Deoxycholate [extracellular]
   Genes: V3C99_010198 or V3C99_017265
   Evidence: PMID 25210150, 26579438

3871. 3-dehydro-deoxycholic acid transport via sodium cotransport (MAR12156)
   2 Na+ [extracellular] + 3-dehydro-Deoxycholate [extracellular] → 2 Na+ [cytosol] + 3-dehydro-Deoxycholate [cytosol]
   Genes: V3C99_000669 or V3C99_010964
   Evidence: PMID 25210150, 26579438

3872. 3-dehydro-lithocholic acid ABC bile acid transporter (MAR12157)
   ATP [cytosol] + H2O [cytosol] + 3-dehydro-Lithocholate [cytosol] → ADP [cytosol] + H+ [cytosol] + Pi [cytosol] + 3-dehydro-Lithocholate [extracellular]
   Genes: V3C99_010198 or V3C99_017265
   Evidence: PMID 25210150, 26579438

3873. 3-dehydro-lithocholic acid transport via sodium cotransport (MAR12160)
   2 Na+ [extracellular] + 3-dehydro-Lithocholate [extracellular] → 2 Na+ [cytosol] + 3-dehydro-Lithocholate [cytosol]
   Genes: V3C99_000669 or V3C99_010964
   Evidence: PMID 25210150, 26579438

3874. 7-Dehydrochenodeoxycholic acid ABC bile acid transporter (MAR12161)
   ATP [cytosol] + H2O [cytosol] + 7-Dehydrochenodeoxycholic acid; 7oxo-3alpha-hydroxy-5beta-cholan-24-oic acid [cytosol] → ADP [cytosol] + H+ [cytosol] + Pi [cytosol] + 7-Dehydrochenodeoxycholic acid; 7oxo-3alpha-hydroxy-5beta-cholan-24-oic acid [extracellular]
   Genes: V3C99_010198 or V3C99_017265
   Evidence: PMID 25210150, 26579438, 23506869

3875. 7-Dehydrochenodeoxycholic acid transport via sodium cotransport (MAR12163)
   2 Na+ [extracellular] + 7-Dehydrochenodeoxycholic acid; 7oxo-3alpha-hydroxy-5beta-cholan-24-oic acid [extracellular] → 2 Na+ [cytosol] + 7-Dehydrochenodeoxycholic acid; 7oxo-3alpha-hydroxy-5beta-cholan-24-oic acid [cytosol]
   Genes: V3C99_000669 or V3C99_010964
   Evidence: PMID 25210150, 26579438

3876. 7-Dehydrocholic acid ABC bile acid transporter (MAR12164)
   ATP [cytosol] + H2O [cytosol] + 7-Dehydrocholic acid; 7-Oxodeoxycholic acid; 7oxo-3alpha,12alpha-Dihydroxy-5beta-cholan-24-oic acid [cytosol] → ADP [cytosol] + H+ [cytosol] + Pi [cytosol] + 7-Dehydrocholic acid; 7-Oxodeoxycholic acid; 7oxo-3alpha,12alpha-Dihydroxy-5beta-cholan-24-oic acid [extracellular]
   Genes: V3C99_010198 or V3C99_017265
   Evidence: PMID 25210150, 26579438, 23506869

3877. 7-Dehydrocholic acid transport via sodium cotransport (MAR12166)
   2 Na+ [extracellular] + 7-Dehydrocholic acid; 7-Oxodeoxycholic acid; 7oxo-3alpha,12alpha-Dihydroxy-5beta-cholan-24-oic acid [extracellular] → 2 Na+ [cytosol] + 7-Dehydrocholic acid; 7-Oxodeoxycholic acid; 7oxo-3alpha,12alpha-Dihydroxy-5beta-cholan-24-oic acid [cytosol]
   Genes: V3C99_000669 or V3C99_010964
   Evidence: PMID 25210150, 26579438

3878. Coprostanol ABC bile acid transporter (MAR12184)
   ATP [cytosol] + H2O [cytosol] + Coprostanol [cytosol] → ADP [cytosol] + H+ [cytosol] + Pi [cytosol] + Coprostanol [extracellular]
   Genes: V3C99_010198 or V3C99_017265
   Evidence: PMID 25210150, 26579438, 23506869

3879. Coprostanol transport via sodium cotransport (MAR12186)
   2 Na+ [extracellular] + Coprostanol [extracellular] → 2 Na+ [cytosol] + Coprostanol [cytosol]
   Genes: V3C99_000669 or V3C99_010964
   Evidence: PMID 25210150, 26579438

3880. hyocholic acid ABC bile acid transporter (MAR12262)
   ATP [cytosol] + H2O [cytosol] + Hyocholic acid; gamma-Muricholate [cytosol] → ADP [cytosol] + H+ [cytosol] + Pi [cytosol] + Hyocholic acid; gamma-Muricholate [extracellular]
   Genes: V3C99_010198 or V3C99_017265
   Evidence: PMID 25210150, 26579438

3881. hyocholic acid transport via sodium cotransport (MAR12264)
   2 Na+ [extracellular] + Hyocholic acid; gamma-Muricholate [extracellular] → 2 Na+ [cytosol] + Hyocholic acid; gamma-Muricholate [cytosol]
   Genes: V3C99_000669 or V3C99_010964
   Evidence: PMID 25210150, 26579438

3882. Bile salt transport (hyocholic acid) (MAR12265)
   Hyocholic acid; gamma-Muricholate [cytosol] ⇌ Hyocholic acid; gamma-Muricholate [endoplasmic reticulum]
   Evidence: PMID 15975683

3883. Isochenodeoxycholic acid ABC bile acid transporter (MAR12266)
   ATP [cytosol] + H2O [cytosol] + Isochenodeoxycholic acid; 3beta,7alpha-Dihydroxy-5beta-cholanic acid [cytosol] → ADP [cytosol] + H+ [cytosol] + Pi [cytosol] + Isochenodeoxycholic acid; 3beta,7alpha-Dihydroxy-5beta-cholanic acid [extracellular]
   Genes: V3C99_010198 or V3C99_017265
   Evidence: PMID 25210150, 26579438, 23506869

3884. Isochenodeoxycholic acid transport via sodium cotransport (MAR12268)
   2 Na+ [extracellular] + Isochenodeoxycholic acid; 3beta,7alpha-Dihydroxy-5beta-cholanic acid [extracellular] → 2 Na+ [cytosol] + Isochenodeoxycholic acid; 3beta,7alpha-Dihydroxy-5beta-cholanic acid [cytosol]
   Genes: V3C99_000669 or V3C99_010964
   Evidence: PMID 25210150, 26579438

3885. Isocholic acid ABC bile acid transporter (MAR12269)
   ATP [cytosol] + H2O [cytosol] + Isochenodeoxycholic acid; 3beta,7alpha,12alpha-Trihydroxy-5beta-cholanic acid [cytosol] → ADP [cytosol] + H+ [cytosol] + Pi [cytosol] + Isochenodeoxycholic acid; 3beta,7alpha,12alpha-Trihydroxy-5beta-cholanic acid [extracellular]
   Genes: V3C99_010198 or V3C99_017265
   Evidence: PMID 25210150, 26579438, 23506869

3886. Isocholic acid transport via sodium cotransport (MAR12271)
   2 Na+ [extracellular] + Isochenodeoxycholic acid; 3beta,7alpha,12alpha-Trihydroxy-5beta-cholanic acid [extracellular] → 2 Na+ [cytosol] + Isochenodeoxycholic acid; 3beta,7alpha,12alpha-Trihydroxy-5beta-cholanic acid [cytosol]
   Genes: V3C99_000669 or V3C99_010964
   Evidence: PMID 25210150, 26579438

3887. taurohyocholic acid ABC bile acid transporter (MAR12294)
   ATP [cytosol] + H2O [cytosol] + Taurohyocholic acid; N-(3alpha,6alpha,7alpha-Trihydroxy-5beta-cholan-24-oyl)taurine [cytosol] → ADP [cytosol] + H+ [cytosol] + Pi [cytosol] + Taurohyocholic acid; N-(3alpha,6alpha,7alpha-Trihydroxy-5beta-cholan-24-oyl)taurine [extracellular]
   Genes: V3C99_010198 or V3C99_017265
   Evidence: PMID 25210150, 26579438

3888. taurohyocholic acid transport via sodium cotransport (MAR12296)
   2 Na+ [extracellular] + Taurohyocholic acid; N-(3alpha,6alpha,7alpha-Trihydroxy-5beta-cholan-24-oyl)taurine [extracellular] → 2 Na+ [cytosol] + Taurohyocholic acid; N-(3alpha,6alpha,7alpha-Trihydroxy-5beta-cholan-24-oyl)taurine [cytosol]
   Genes: V3C99_000669 or V3C99_010964
   Evidence: PMID 25210150, 26579438

3889. Ursocholic acid ABC bile acid transporter (MAR12300)
   ATP [cytosol] + H2O [cytosol] + Ursocholic acid; 3alpha,7beta,12alpha-Trihydroxy-5beta-cholan-24-oic acid; 3alpha,7beta,12alpha-Trihydroxy-5beta-cholanic acid; 7beta-Hydroxyisocholic acid; 7-Epicholic acid [cytosol] → ADP [cytosol] + H+ [cytosol] + Pi [cytosol] + Ursocholic acid; 3alpha,7beta,12alpha-Trihydroxy-5beta-cholan-24-oic acid; 3alpha,7beta,12alpha-Trihydroxy-5beta-cholanic acid; 7beta-Hydroxyisocholic acid; 7-Epicholic acid [extracellular]
   Genes: V3C99_010198 or V3C99_017265
   Evidence: PMID 25210150, 26579438, 23506869

3890. Ursocholic acid transport via sodium cotransport (MAR12302)
   2 Na+ [extracellular] + Ursocholic acid; 3alpha,7beta,12alpha-Trihydroxy-5beta-cholan-24-oic acid; 3alpha,7beta,12alpha-Trihydroxy-5beta-cholanic acid; 7beta-Hydroxyisocholic acid; 7-Epicholic acid [extracellular] → 2 Na+ [cytosol] + Ursocholic acid; 3alpha,7beta,12alpha-Trihydroxy-5beta-cholan-24-oic acid; 3alpha,7beta,12alpha-Trihydroxy-5beta-cholanic acid; 7beta-Hydroxyisocholic acid; 7-Epicholic acid [cytosol]
   Genes: V3C99_000669 or V3C99_010964
   Evidence: PMID 25210150, 26579438

3891. MAR10082
   ATP [cytosol] + H2O [cytosol] + omega-muricholic acid [cytosol] → ADP [cytosol] + H+ [cytosol] + Pi [cytosol] + omega-muricholic acid [extracellular]
   Genes: V3C99_010198 or V3C99_017265
   Evidence: PMID 17404808, 19498215

3892. MAR10118
   2 Na+ [extracellular] + omega-muricholic acid [extracellular] → 2 Na+ [cytosol] + omega-muricholic acid [cytosol]
   Genes: V3C99_000669
   Evidence: PMID 17404808, 19498215

3893. MAR10103
   ATP [cytosol] + H2O [cytosol] + hyocholic acid [cytosol] → ADP [cytosol] + H+ [cytosol] + Pi [cytosol] + hyocholic acid [extracellular]
   Genes: V3C99_010198 or V3C99_017265
   Evidence: PMID 17404808, 19498215

3894. MAR10119
   2 Na+ [extracellular] + hyocholic acid [extracellular] → 2 Na+ [cytosol] + hyocholic acid [cytosol]
   Genes: V3C99_000669
   Evidence: PMID 17404808, 19498215

3895. MAR10110
   ATP [cytosol] + H2O [cytosol] + dehydrocholic acid [cytosol] → ADP [cytosol] + H+ [cytosol] + Pi [cytosol] + dehydrocholic acid [extracellular]
   Genes: V3C99_010198 or V3C99_017265
   Evidence: PMID 17404808, 19498215

3896. MAR10120
   2 Na+ [extracellular] + dehydrocholic acid [extracellular] → 2 Na+ [cytosol] + dehydrocholic acid [cytosol]
   Genes: V3C99_000669
   Evidence: PMID 17404808, 19498215

3897. MAR10125
   ATP [cytosol] + H2O [cytosol] + tauro-hyodeoxycholic acid [cytosol] → ADP [cytosol] + H+ [cytosol] + Pi [cytosol] + tauro-hyodeoxycholic acid [extracellular]
   Genes: V3C99_010198 or V3C99_017265
   Evidence: PMID 17404808, 19498215

3898. MAR10127
   2 Na+ [extracellular] + tauro-hyodeoxycholic acid [extracellular] → 2 Na+ [cytosol] + tauro-hyodeoxycholic acid [cytosol]
   Genes: V3C99_000669
   Evidence: PMID 17404808, 19498215